Vitamin E metabolism in Haemonchus contortus
Subsystem of L3_c (haecon-GEM), a genome-scale metabolic model of Haemonchus contortus. It holds 15 reactions and 19 genes.

- 13-carboxy-gamma-tocopherol + ATP + CoA + 2 H2O + NAD+ + O2 → 11-carboxy-gamma-chromanol + AMP + 2 H+ + H2O2 + NADH + PPi + propanoyl-CoA in the mitochondria. MAR06470, no gene assigned.
- 11-carboxy-gamma-chromanol + ATP + CoA + 2 H2O + NAD+ + O2 → 9-carboxy-gamma-chromanol + acetyl-CoA + AMP + 2 H+ + H2O2 + NADH + PPi in the mitochondria. MAR06471 (EC 1.1.1.35, 1.3.3.6, 2.3.1.154, 2.3.1.16, 3.1.2.2, 4.2.1.17, 5.1.99.4, 6.2.1.-), encoded by V3C99_000507 or V3C99_002456 or V3C99_004001 or V3C99_005832 or V3C99_007326 or V3C99_007607 or V3C99_008969 or V3C99_009075 or V3C99_009513 or V3C99_009514 or V3C99_009717 or V3C99_011642 or V3C99_012158 or V3C99_015552 or V3C99_016684 or V3C99_018939 or V3C99_019068.
- 9-carboxy-gamma-chromanol + ATP + CoA + 2 H2O + NAD+ + O2 → 7-carboxy-gamma-chromanol + AMP + 2 H+ + H2O2 + NADH + PPi + propanoyl-CoA in the mitochondria. MAR06472 (EC 1.1.1.35, 1.3.3.6, 2.3.1.154, 2.3.1.16, 3.1.2.2, 4.2.1.17, 5.1.99.4, 6.2.1.-), encoded by V3C99_000507 or V3C99_002456 or V3C99_004001 or V3C99_005832 or V3C99_007326 or V3C99_007607 or V3C99_008969 or V3C99_009075 or V3C99_009513 or V3C99_009514 or V3C99_009717 or V3C99_011642 or V3C99_012158 or V3C99_015552 or V3C99_016684 or V3C99_018939 or V3C99_019068.
- 7-carboxy-gamma-chromanol + ATP + CoA + 2 H2O + NAD+ + O2 → 5-carboxy-gamma-chromanol + acetyl-CoA + AMP + 2 H+ + H2O2 + NADH + PPi in the mitochondria. MAR06473 (EC 1.1.1.35, 1.3.3.6, 2.3.1.154, 2.3.1.16, 3.1.2.2, 4.2.1.17, 5.1.99.4, 6.2.1.-), encoded by V3C99_000507 or V3C99_002456 or V3C99_004001 or V3C99_005832 or V3C99_007326 or V3C99_007607 or V3C99_008969 or V3C99_009075 or V3C99_009513 or V3C99_009514 or V3C99_009717 or V3C99_011642 or V3C99_012158 or V3C99_015552 or V3C99_016684 or V3C99_018939 or V3C99_019068.
- 5-carboxy-gamma-chromanol + ATP + CoA + 2 H2O + NAD+ + O2 → AMP + gamma-carboxyethyl-hydroxychroman + 2 H+ + H2O2 + NADH + PPi + propanoyl-CoA in the mitochondria. MAR06453 (EC 1.1.1.35, 1.3.3.6, 2.3.1.154, 2.3.1.16, 3.1.2.2, 4.2.1.17, 5.1.99.4, 6.2.1.-), encoded by V3C99_000507 or V3C99_002456 or V3C99_004001 or V3C99_005832 or V3C99_007326 or V3C99_007607 or V3C99_008969 or V3C99_009075 or V3C99_009513 or V3C99_009514 or V3C99_009717 or V3C99_011642 or V3C99_012158 or V3C99_015552 or V3C99_016684 or V3C99_018939 or V3C99_019068.
- 13-carboxy-alpha-tocopherol + ATP + CoA + 2 H2O + NAD+ + O2 → 11-carboxy-alpha-chromanol + AMP + 2 H+ + H2O2 + NADH + PPi + propanoyl-CoA in the mitochondria. MAR06482, no gene assigned.
- 11-carboxy-alpha-chromanol + ATP + CoA + 2 H2O + NAD+ + O2 → 9-carboxy-alpha-chromanol + acetyl-CoA + AMP + 2 H+ + H2O2 + NADH + PPi in the mitochondria. MAR06484 (EC 1.1.1.35, 1.3.3.6, 2.3.1.154, 2.3.1.16, 3.1.2.2, 4.2.1.17, 5.1.99.4, 6.2.1.-), encoded by V3C99_000507 or V3C99_002456 or V3C99_004001 or V3C99_005832 or V3C99_007326 or V3C99_007607 or V3C99_008969 or V3C99_009075 or V3C99_009513 or V3C99_009514 or V3C99_009717 or V3C99_011642 or V3C99_012158 or V3C99_015552 or V3C99_016684 or V3C99_018939 or V3C99_019068.
- 9-carboxy-alpha-chromanol + ATP + CoA + 2 H2O + NAD+ + O2 → 7-carboxy-alpha-chromanol + AMP + 2 H+ + H2O2 + NADH + PPi + propanoyl-CoA in the mitochondria. MAR06486 (EC 1.1.1.35, 1.3.3.6, 2.3.1.154, 2.3.1.16, 3.1.2.2, 4.2.1.17, 5.1.99.4, 6.2.1.-), encoded by V3C99_000507 or V3C99_002456 or V3C99_004001 or V3C99_005832 or V3C99_007326 or V3C99_007607 or V3C99_008969 or V3C99_009075 or V3C99_009513 or V3C99_009514 or V3C99_009717 or V3C99_011642 or V3C99_012158 or V3C99_015552 or V3C99_016684 or V3C99_018939 or V3C99_019068.
- 7-carboxy-alpha-chromanol + ATP + CoA + 2 H2O + NAD+ + O2 → 5-carboxy-alpha-chromanol + acetyl-CoA + AMP + 2 H+ + H2O2 + NADH + PPi in the mitochondria. MAR06488, no gene assigned.
- 5-carboxy-alpha-chromanol + ATP + CoA + 2 H2O + NAD+ + O2 → 3-carboxy-alpha-chromanol + AMP + 2 H+ + H2O2 + NADH + PPi + propanoyl-CoA in the mitochondria. MAR06436 (EC 1.1.1.35, 1.3.3.6, 2.3.1.154, 2.3.1.16, 3.1.2.2, 4.2.1.17, 5.1.99.4, 6.2.1.-), encoded by V3C99_000507 or V3C99_002456 or V3C99_004001 or V3C99_005832 or V3C99_007326 or V3C99_007607 or V3C99_008969 or V3C99_009075 or V3C99_009513 or V3C99_009514 or V3C99_009717 or V3C99_011642 or V3C99_012158 or V3C99_015552 or V3C99_016684 or V3C99_018939 or V3C99_019068.
- gamma-carboxyethyl-hydroxychroman + glucuronate + H+ → gamma-CEHC-glucuronide + H2O in the cytosol. MAR06492 (EC 3.2.1.31), encoded by V3C99_003803 or V3C99_008267.
- gamma-tocopherol + H+ + NADPH + O2 → H2O + NADP+ + 13-hydroxy-gamma-tocopherol in the endoplasmic reticulum. MAR06465 (EC 1.14.13.30), no gene assigned. Rhea 45113, 45112; MetaNetX MNXR103661. reaction added by gap filling
- H+ + 2 NADPH + 2 O2 + 13-hydroxy-gamma-tocopherol → 13-carboxy-gamma-tocopherol + 3 H2O + 2 NADP+ in the endoplasmic reticulum. MAR06467 (EC 1.14.13.30), no gene assigned. MetaNetX MNXR103666. reaction added by gap filling
- alpha-tocopherol + H+ + NADPH + O2 → H2O + NADP+ + 13-hydroxy-alpha-tocopherol in the cytosol. MAR06476 (EC 1.14.13.30), no gene assigned. MetaNetX MNXR103665. reaction added by gap filling
- H+ + 2 NADPH + 2 O2 + 13-hydroxy-alpha-tocopherol → 13-carboxy-alpha-tocopherol + 3 H2O + 2 NADP+ in the cytosol. MAR06478 (EC 1.14.13.30), no gene assigned. MetaNetX MNXR103662. reaction added by gap filling